Exchange and demand reactions in Acetitomaculum ruminis DSM 5522
Subsystem of EMBL GEMs Acetitomaculum ruminis DSM 5522, a genome-scale metabolic model of Acetitomaculum ruminis DSM 5522. It holds 137 reactions.

Boundary reactions, extracellular space, both ways: D-Glucose; H2O; H+; 2 Hydroxymethyl phenol; 2-Phosphoglycolate; L-Leucine; L-Alanine; Chloride; L-Arabinose; L Arabinitol; Acetaldehyde; Acetate; Phosphate; Riboflavin; Ammonium; Adenine; Agmatine; L-Malate; D-Alanyl-D-alanine; L-Cysteine; D-Alanine; L-Glutamine; Glycine; L-Arginine; Allantoin; Cys-Gly; Maltose; Amylose (n=300 repeat units, alpha-1,4-glc); N-Acetyl-D-glucosamine(anhydrous)N-Acetylmuramic acid; D Arabinose; Fe3+; Arbutin; L-Lysine; Ornithine; Potassium; L-Proline; Cellobiose; Methanol; Alpha Methyl D glucoside; Beta Methylglucoside; Butanol; Butanesulfonate; Butyrate (n-C4:0); Benzoate; Calcium; 1,5-Diaminopentane; Cellulose (n=6 repeating units); Magnesium; Mn2+; Co2+; Zinc; Succinate; Formate; CO2; Carbon monoxide; Cytosine; Cu2+; O2; L-Glutamate; D-Serine; DTMP; Ethanolamine; Ethanesulfonate; Ethanol; H2; Fe2+; Enterochelin; Fe-enterobactin; Fumarate; Glycerophosphoglycerol; Galactitol; Reduced glutathione; D-Glucuronate; Beta-1,3/1,4-glucan (Barley, n=6, Glc beta1->3,4 Glc); Beta-1,3/1,4-glucan (Barley, n=4, Glc beta1->3,4 Glc); Glycolate; Glycogen (n=1500 repeat units) (glc alpha 1,4/6 glc); Glycerol; Oxidized glutathione; Hydrogen peroxide; Guanine; Hydrogen sulfide; Hydroquinone; Hypoxanthine; Indole 3 acetaldehyde; L-Isoleucine; Isethionic acid; L-Lactate; Laminaribiose; Maltotetraose; D-Mannose 1-phosphate; Two linked disacharide pentapeptide murein units (uncrosslinked, middle of chain); Two disacharide linked murein units, pentapeptide crosslinked tetrapeptide (A2pm->D-ala) (middle of chain); Two disacharide linked murein units, pentapeptide corsslinked tripeptide (A2pm->A2pm) (middle of chain); Three linked disacharide pentapeptide murein units (uncrosslinked, middle of chain); Three disacharide linked murein units (pentapeptide crosslinked tetrapeptide (A2pm->D-ala) tetrapeptide corsslinked tetrapeptide (A2pm->D-ala)) (middle of chain); Two disacharide linked murein units, tetrapeptide corsslinked tetrapeptide (A2pm->D-ala) (middle of chain); Three disacharide linked murein units (tetrapeptide crosslinked tetrapeptide (A2pm->D-ala) & tetrapeptide corsslinked tetrapeptide (A2pm->D-ala)) (middle of chain); Two linked disacharide pentapeptide and tetrapeptide murein units (uncrosslinked, middle of chain); Two linked disacharide tetrapeptide murein units (uncrosslinked, middle of chain); Two linked disacharide tetrapeptide and tripeptide murein units (uncrosslinked, middle of chain); Two linked disacharide pentapeptide and tripeptide murein units (uncrosslinked, middle of chain); Melibiose; L-Methionine; Molybdate; Undecaprenyl-diphospho-N-acetylmuramoyl-(N-acetylglucosamine)-L-ala-D-glu-meso-2,6-diaminopimeloyl-D-ala-D-ala; Undecaprenyl diphosphate; Methanesulfonate; Nicotinate; Nitrite; Nitrate; Undecaprenyl diphosphate galactose-rhamnose-mannose-abequose-acetyl; Propionate (n-C3:0); L-Prolinylglycine; Putrescine; Pyruvate; Sulfate; L-Valine; Raffinose; Ribitol; Salmochelin-S4-Fe-III; Salmochelin-S4; Salicin; Sulfite; Sulfur; Sucrose; Sulfoacetate; Thiamin; Toluene; Thiosulfate; Uracil; Xanthine; Xylotriose; Xylobiose.
Boundary reactions, cytosol, leaves the system: Bis-molybdopterin guanine dinucleotide; 4-hydroxy-5-methyl-3(2H)-furanone; Siroheme.